beta-Alanine metabolism - Stenotrophomonas forensis
KEGG pathway sfoe00410
Organism: Stenotrophomonas forensis (Prokaryotes > Bacteria > other Gammaproteobacteria > Stenotrophomonas)
Derived from the reference map by orthology, which does not show that the pathway is active here.
Only part of this genome's gene assignments is listed here.
Class: Metabolism > Metabolism of other amino acids

Reactions
* 3-Oxopropanoate <=> beta-Alanine. L-Alanine + 3-Oxopropanoate <=> Pyruvate + beta-Alanine (R00907, EC 2.6.1.18). Catalysed by beta-alanine--pyruvate transaminase: K5L94_07390.
* beta-Alanine <=> 3-Oxopropanoate. beta-Alanine + 2-Oxoglutarate <=> 3-Oxopropanoate + L-Glutamate (R00908, EC 2.6.1.19). Catalysed by 4-aminobutyrate aminotransferase / (S)-3-amino-2-methylpropionate transaminase / 5-aminovalerate transaminase: K5L94_06610.
* beta-Alanine => Pantothenate. ATP + (R)-Pantoate + beta-Alanine <=> AMP + Diphosphate + Pantothenate (R02473, EC 6.3.2.1). Catalysed by pantoate--beta-alanine ligase: panC (K5L94_09205).
